AMP biosynthesis via de novo pathway in Roseivivax jejudonensis

Class: Purine metabolism. Proteins placed by automatic annotation (unreviewed entries).

Sub-pathway: AMP from IMP
Step 1 of 2: adenylosuccinate synthase (EC 6.3.4.4). Genes: purA (ROJ8625_03533, A0A1X7A298)
  IMP + L-aspartate + GTP = N(6)-(1,2-dicarboxyethyl)-AMP + GDP + phosphate + 2 H(+) [RHEA:15753]
Step 2 of 2: adenylosuccinate lyase (EC 4.3.2.2). Genes: purB (ROJ8625_01364, A0A1X6YT79)
  N(6)-(1,2-dicarboxyethyl)-AMP = fumarate + AMP [RHEA:16853]
  (2S)-2-[5-amino-1-(5-phospho-beta-D-ribosyl)imidazole-4-carboxamido]succinate = 5-amino-1-(5-phospho-beta-D-ribosyl)imidazole-4-carboxamide + fumarate [RHEA:23920]
